Organism: Phenylobacterium hankyongense. Proteins placed by automatic annotation (unreviewed entries).

Member: thymidylate synthase (EC 2.1.1.45). Genes: thyA (DJ021_02185, A0A328AX08)
  dUMP + (6R)-5,10-methylene-5,6,7,8-tetrahydrofolate = 7,8-dihydrofolate + dTMP [RHEA:12104]

Pathway: dTTP biosynthesis (pyrimidine metabolism) in Phenylobacterium hankyongense.
